A KEGG organism pathway
Organism: Staphylococcus shinii (Prokaryotes > Bacteria > Bacilli > Staphylococcus)
Genes are placed on KEGG's reference pathway by orthology. The organism may not use every step.

Reactions
  1-Hydroxymethylnaphthalene => 1-Naphthaldehyde. 1-Hydroxymethylnaphthalene + NAD+ <=> 1-Naphthaldehyde + NADH + H+ (R06917, EC 1.1.1.1). Catalysed by S-(hydroxymethyl)glutathione dehydrogenase / alcohol dehydrogenase: JMB28_13660.
  (2-Naphthyl)methanol => 2-Naphthaldehyde. (2-Naphthyl)methanol + NAD+ <=> 2-Naphthaldehyde + NADH + H+ (R06927, EC 1.1.1.1). Catalysed by S-(hydroxymethyl)glutathione dehydrogenase / alcohol dehydrogenase: JMB28_13660.

Compounds on the reference map, across all species
Catechol; Succinyl-CoA; 2,5-Dihydroxybenzoate; Salicylate; Naphthalene; (2-Naphthyl)methanol; 2,3-Dihydroxytoluene; Naphthalene-1,2-diol; 1-Hydroxy-2-naphthoate; cis-1,2-Dihydronaphthalene-1,2-diol; Salicylaldehyde; trans-o-Hydroxybenzylidenepyruvate; 2-Hydroxychromene-2-carboxylate; 4-Methylcatechol; 1-Methylnaphthalene; cis-1,2-Dihydroxy-1,2-dihydro-8-methylnaphthalene; 1,2-Dihydroxy-8-methylnaphthalene; 2-Hydroxy-8-methylchromene-2-carboxylate; 2-Hydroxy-3-methylbenzalpyruvate; 3-Methylsalicylaldehyde; 3-Methylsalicylate; 1-Hydroxymethylnaphthalene; 1-Naphthaldehyde; 1-Naphthoic acid; cis-1,2-Dihydroxy-1,2-dihydro-8-carboxynaphthalene; 1,2-Dihydroxy-8-carboxynaphthalene; 2-Carboxy-2-hydroxy-8-carboxychromene; 2-Hydroxy-3-carboxybenzalpyruvate; 3-Formylsalicylic acid; 2-Hydroxyisophthalic acid; 2-Methylnaphthalene; 2-Naphthaldehyde; 4-Formylsalicylic acid; 2-Naphthoic acid; cis-1,2-Dihydroxy-1,2-dihydro-7-methylnaphthalene; 4-Methylsalicylate; cis-1,2-Dihydroxy-1,2-dihydro-7-hydroxymethylnaphthalene; 1,2-Dihydroxy-7-hydroxymethylnaphthalene; 2-Hydroxy-7-hydroxymethylchromene-2-carboxylate; 2-Hydroxy-4-hydroxymethylbenzalpyruvate; 4-Hydroxymethylsalicylaldehyde; 4-Hydroxymethylsalicylate; 4-Hydroxymethylcatechol; 5,6,7,8-Tetrahydro-2-naphthoic acid; cis-2-Carboxycyclohexyl-acetic acid; Decahydro-2-naphthoic acid; Tetralin; 2-Naphtylmethylsuccinic acid; Naphthyl-2-methyl-succinyl-CoA; Naphthyl-2-methylene-succinyl-CoA; Naphthyl-2-hydroxymethyl-succinyl CoA; Naphthyl-2-oxomethyl-succinyl-CoA; 2-Naphthoyl-CoA; 1,6-Naphthalenedisulfonic acid; 2,6-Naphthalenedisulfonic acid; 1,2-Dihydroxynaphthalene-6-sulfonate; (Z)-4-(2-Hydroxy-5-sulfonatophenyl)-2-oxo-3-butenoate; 5-Sulfosalicylate; 1-Naphthalenesulfonic acid; 2-Naphthalenesulfonic acid

This pathway is Naphthalene degradation - Staphylococcus shinii.
KEGG pathway spsd00626
Class: Metabolism > Xenobiotics biodegradation and metabolism

Related pathways
  Tyrosine metabolism; Benzoate degradation; Xylene degradation
